Pyrimidine biosynthesis in Zobellia galactanivorans DsiJT

Genome GCF_000973105.1 (Bacteroidota); 9 of 10 orthologous groups present.

- PyrB, Asparta (COG0540; Hte carbamoyltransferase, catalytic subunit): ZOBGAL_RS02335 (WP_013991887.1, 308 aa)
- AllB, Dihydroorotase (COG0044; EC 3.5.2.3): ZOBGAL_RS06190 (WP_013992671.1, 444 aa), ZOBGAL_RS19200 (WP_013995404.1, 420 aa)
- PyrD, Dihydroorotate dehydrogenase (COG0167; EC 1.3.5.2): ZOBGAL_RS13515 (WP_013994193.1, 347 aa)
- PyrE, Orotate phosphoribosyltransferase (COG0461; EC 2.4.2.10): ZOBGAL_RS03220 (WP_013992067.1, 213 aa)
- PyrF, Orotidine-5'-phosphate decarboxylase (COG0284; EC 4.1.1.23): ZOBGAL_RS13265 (WP_013994141.1, 269 aa)
- Adk, Adenylate kinase (COG0563; EC 2.7.4.3): ZOBGAL_RS23050 (WP_013993825.1, 368 aa)
- PyrH, Uridylate kinase (COG0528; EC 2.7.4.22): ZOBGAL_RS11070 (WP_013993696.1, 235 aa)
- Ndk, Nucleoside diphosphate kinase (COG0105; EC 2.7.4.6): ZOBGAL_RS17385 (WP_013995026.1, 139 aa)
- PyrG, CTP synthase (UTP-ammonia lyase) (COG0504; EC 6.3.4.2): ZOBGAL_RS02575 (WP_013991938.1, 538 aa)
Not found in this genome: PyrC (COG0418)
